Organism: Vaccinium macrocarpon
Source: MapMan bin assignment (PLAZA 5.0)

5-aminolevulinic acid formation (7):
vmacro04620 vmacro06407 vmacro16288 vmacro16732 vmacro17061 vmacro19590 vmacro21370

Uroporphyrinogen III formation (2):
vmacro21557, vmacro11667

Siroheme (2):
vmacro13633, vmacro04855

Protoporphyrin IX formation (7):
vmacro11935, vmacro23382, vmacro16708, vmacro23154, vmacro09977, vmacro11023, vmacro02355

Heme and modification (8):
vmacro23103, vmacro12730, vmacro00157, vmacro20559, vmacro21554, vmacro04006, vmacro12731, vmacro04007

MapMan bin: Coenzyme metabolism > tetrapyrrol biosynthesis
Identifier: 7.12
Parent bin: Coenzyme metabolism
Child terms with annotated genes: Coenzyme metabolism > tetrapyrrol biosynthesis > 5-aminolevulinic acid formation (7); Coenzyme metabolism > tetrapyrrol biosynthesis > uroporphyrinogen III formation (2); Coenzyme metabolism > tetrapyrrol biosynthesis > siroheme biosynthesis (2); Coenzyme metabolism > tetrapyrrol biosynthesis > protoporphyrin IX formation (7); Coenzyme metabolism > tetrapyrrol biosynthesis > heme biosynthesis and modification (8)
